Polyamine metabolism
Cenchrus purpureus, MapMan bin assignment (PLAZA 5.0)

Identifier: 8
Child terms with annotated genes: Polyamine metabolism > putrescine biosynthesis (20); Polyamine metabolism > spermidine biosynthesis (15); Polyamine metabolism > cadaverine biosynthesis (2); Polyamine metabolism > polyamine conjugation (4); Polyamine metabolism > polyamine degradation (32)

Polyamine metabolism > putrescine biosynthesis (20):
GWHGAORA007352, GWHGAORA007353, GWHGAORA007355, GWHGAORA010431, GWHGAORA012419, GWHGAORA017512, GWHGAORA017519, GWHGAORA017520, GWHGAORA022666, GWHGAORA023883, GWHGAORA024586, GWHGAORA025526, GWHGAORA048437, GWHGAORA048440, GWHGAORA048441, GWHGAORA053797, GWHGAORA053813, GWHGAORA059317, GWHGAORA059954, GWHGAORA061946

Polyamine metabolism > spermidine biosynthesis (15):
GWHGAORA007983 GWHGAORA047785 GWHGAORA024406 GWHGAORA059782 GWHGAORA004369 GWHGAORA062202 GWHGAORA047769 GWHGAORA024384 GWHGAORA008081 GWHGAORA047677 GWHGAORA059077 GWHGAORA022389 GWHGAORA022396 GWHGAORA016077 GWHGAORA008978

Polyamine metabolism > cadaverine biosynthesis (2):
GWHGAORA020559, GWHGAORA050260

Polyamine metabolism > polyamine conjugation (4):
GWHGAORA054469, GWHGAORA054501, GWHGAORA054512, GWHGAORA026258

Polyamine metabolism > polyamine degradation (32):
- GWHGAORA054886
- GWHGAORA006564
- GWHGAORA026592
- GWHGAORA049268
- GWHGAORA026591
- GWHGAORA026593
- GWHGAORA044574
- GWHGAORA031890
- GWHGAORA008141
- GWHGAORA049211
- GWHGAORA026553
- GWHGAORA063152
- GWHGAORA020922
- GWHGAORA021374
- GWHGAORA064770
- GWHGAORA016273
- GWHGAORA063560
- GWHGAORA006542
- GWHGAORA054887
- GWHGAORA020921
- GWHGAORA047626
- GWHGAORA026547
- GWHGAORA026548
- GWHGAORA063577
- GWHGAORA026546
- GWHGAORA063576
- GWHGAORA026551
- GWHGAORA016328
- GWHGAORA009152
- GWHGAORA021338
- GWHGAORA009049
- GWHGAORA016330
